RNA processing > organelle machinery > RNA modification > C-to-U RNA editing > PPR-type RNA editing factor activities > RNA editing factor (MEF35)
Gossypium hirsutum, MapMan bin assignment (PLAZA 5.0)

Identifier: 16.11.3.3.4.25
Parent bin: RNA processing > organelle machinery > RNA modification > C-to-U RNA editing > PPR-type RNA editing factor activities

Genes assigned to this bin (2):
- Gohir.A02G018200
- Gohir.D02G021400
